AGORA2 Tannerella sp 6 1 58FAA CT1: Propanoate metabolism
Organism: Tannerella sp 6 1 58FAA CT1
5 reactions and 9 genes.

- Acetoacetate + ATP + CoA => Acetoacetyl-CoA + AMP + Diphosphate in the cytosol. Acetoacetyl Coenzyme A:Acetate Coa-Transferase (EC 6.2.1.16), encoded by unknown gene and (HMPREF1033_RS04180 or HMPREF1033_RS13455 or HMPREF1033_RS07610 or HMPREF1033_RS07730). Rhea 16120; KEGG R01357; MetaNetX MNXR95136.
- Succinyl-CoA <=> (R)-methylmalonyl-CoA(5-) in the cytosol. Methylmalonyl-CoA mutase (EC 5.4.99.2), encoded by HMPREF1033_RS14490 or HMPREF1033_RS14495. MetaNetX MNXR3604.
- (R)-methylmalonyl-CoA(5-) <=> (S)-methylmalonyl-CoA(5-) in the cytosol. methylmalonyl-CoA epimerase (EC 5.1.99.1), encoded by HMPREF1033_RS05975. MetaNetX MNXR83385.
- phosphate + Propanoyl-CoA => CoA + Propanoyl phosphate in the cytosol. Phosphate acetyltransferase (EC 2.3.1.8), encoded by HMPREF1033_RS08050. MetaNetX MNXR4501.
- ADP + Propanoyl phosphate <=> ATP + Propionate in the cytosol. Propionate kinase (EC 2.7.2.1), encoded by HMPREF1033_RS08055. MetaNetX MNXR4375.